Protein lipoylation via endogenous pathway in Marinobacter psychrophilus

Class: Protein modification. Proteins placed by automatic annotation (unreviewed entries).

Sub-pathway: protein N(6)-(lipoyl)lysine from octanoyl-[acyl-carrier-protein]
Step 1 of 2: lipoyl(octanoyl) transferase (EC 2.3.1.181). Genes: lipB (ABA45_04245, A0A0H4I8W7)
  octanoyl-[ACP] + L-lysyl-[protein] = N(6)-octanoyl-L-lysyl-[protein] + holo-[ACP] + H(+) [RHEA:17665]
Step 2 of 2: lipoyl synthase (EC 2.8.1.8). Genes: lipA (ABA45_04360, A0A0H4I1Q8)
  [[Fe-S] cluster scaffold protein carrying a second [4Fe-4S](2+) cluster] + N(6)-octanoyl-L-lysyl-[protein] + 2 oxidized [2Fe-2S]-[ferredoxin] + 2 S-adenosyl-L-methionine + 4 H(+) = [[Fe-S] cluster scaffold protein] + N(6)-[(R)-dihydrolipoyl]-L-lysyl-[protein] + 4 Fe(3+) + 2 hydrogen sulfide + 2 5'-deoxyadenosine + 2 L-methionine + 2 reduced [2Fe-2S]-[ferredoxin] [RHEA:16585]
